# Fanconi anemia pathway - Morus notabilis
KEGG pathway mnt03460
Organism: Morus notabilis (Eukaryotes > Plants > Eudicots > Mulberry family)
The steps and any description are KEGG's general ones. This genome's genes are matched to them by orthology.
Only part of this genome's gene assignments is listed here.
Class: Genetic Information Processing > Replication and repair

## Interactions and regulation (reference wiring, genes placed by orthology)
21389523 [ATR] phosphorylates 21386312 [FANCM] and 21390617 [FANCI].
21386312 [FANCM] binds 21387481 [APITD1]/21401899 [STRA13].
21393541 [WDR48] inhibits 21391158 [FANCL].
21391552 [TELO2] activates 21389523 [ATR].
The complex of 21386312 [FANCM] + 21391158 [FANCL] + 21403686 [UBE2T] + 21387481 [APITD1]/21401899 [STRA13] ubiquitinates 21390617 [FANCI] and 21400702 [FANCD2].
21400702 [FANCD2] activates 21392813 [BRCA2] and 21399694 [FAN1].
21392813 [BRCA2] activates 21402505 [RAD51].
21399694 [FAN1] activates the complex of 21387418 [MLH1] + 21384726 [PMS2].
The complex of 21399756 [BLM]/21410033 [BLM] + 21393444 [RMI1] + 21392348 [RMI2] + 21388432 [TOP3]/21402836 [TOP3] binds 21386312 [FANCM] and 112090334 [RFA1] group (112090334 [RFA1], 21390529 [RFA1], 21410755 [RFA1], 21387928 [RFA2], 21396051 [RFA2], 112091086 [RPA3]).
21407586 [BRIP1] binds 21392813 [BRCA2].
21407586 [BRIP1] activates the complex of 21387418 [MLH1] + 21384726 [PMS2].
21392813 [BRCA2] activates 21408273 [RAD51L2].

## Genes
21384891: DNA polymerase zeta catalytic subunit isoform X1 [K02350; EC 2.7.7.7]
21390103: DNA polymerase zeta catalytic subunit [K02350; EC 2.7.7.7]
21388432: DNA topoisomerase 3-alpha [K03165; EC 5.6.2.1]
21402836: DNA topoisomerase 3-beta [K03165; EC 5.6.2.1]
21387392: DNA polymerase eta isoform X1 [K03509; EC 2.7.7.7]
21387200: DNA polymerase kappa [K03511; EC 2.7.7.7]
21409668: DNA repair protein REV1 isoform X1 [K03515; EC 2.7.7.-]
21402505: DNA repair protein RAD51 homolog [K04482]
21389523: serine/threonine-protein kinase ATR [K06640; EC 2.7.11.1]
112090334: replication protein A 70 kDa DNA-binding subunit A [K07466]
21390529: replication protein A 70 kDa DNA-binding subunit B [K07466]
21410755: replication protein A 70 kDa DNA-binding subunit A [K07466]
21387418: DNA mismatch repair protein MLH1 [K08734]
21392813: protein BREAST CANCER SUSCEPTIBILITY 2 homolog B [K08775]
21391975: crossover junction endonuclease MUS81 isoform X1 [K08991; EC 3.1.22.-]
21391158: E3 ubiquitin-protein ligase FANCL isoform X1 [K10606; EC 2.3.2.27]
21387928: replication protein A 32 kDa subunit A isoform X1 [K10739]
21396051: replication protein A 32 kDa subunit B [K10739]
112091086: replication protein A 14 kDa subunit B-like isoform X1 [K10740]
21406159: DNA repair endonuclease UVH1 isoform X1 [K10848; EC 3.1.-.-]
21387235: DNA excision repair protein ERCC-1 [K10849]
21384726: DNA mismatch repair protein PMS1 [K10858]
21408273: DNA repair protein RAD51 homolog 3 isoform X1 [K10870]
21390140: crossover junction endonuclease EME1B [K10882; EC 3.1.22.-]
21400702: Fanconi anemia group D2 protein homolog [K10891]
21390617: Fanconi anemia group I protein homolog isoform X1 [K10895]
21386312: DEAD-box ATP-dependent RNA helicase FANCM [K10896]
21399756: ATP-dependent DNA helicase Q-like 4A [K10901; EC 5.6.2.4]
21410033: ATP-dependent DNA helicase Q-like 3 [K10901; EC 5.6.2.4]
21393444: recQ-mediated genome instability protein 1 [K10990]
21391552: telomere length regulation protein TEL2 homolog isoform X1 [K11137]
21387481: protein MHF1 homolog [K11511]
21403686: uncharacterized protein LOC21403686 [K13960; EC 2.3.2.23]
112095210: uncharacterized protein LOC112095210 [K15078; EC 3.6.1.-]
21385039: structure-specific endonuclease subunit slx1 isoform X1 [K15078; EC 3.6.1.-]
21393980: uncharacterized protein LOC21393980 [K15078; EC 3.6.1.-]
21401899: protein MHF2 homolog [K15360]
21393541: WD repeat-containing protein 48 isoform X1 [K15361]
21407586: Fanconi anemia group J protein homolog [K15362; EC 5.6.2.3]
21399694: fanconi-associated nuclease 1 homolog isoform X1 [K15363; EC 3.1.21.-, 3.1.4.1]
21392348: recQ-mediated genome instability protein 2 [K15365]
